Starch degradation in Sorghum bicolor

Organism: Sorghum bicolor. PlantSEED functional roles with their genes and reactions; genes were assigned by protein similarity to curated Arabidopsis enzymes.

Hexokinase (EC 2.7.1.1)
  genes: Sobic.003G035500, Sobic.003G280400, Sobic.003G291800, Sobic.003G421201, Sobic.009G069800, Sobic.009G119100, Sobic.009G203500
  ATP + beta-D-Glucose <=> ADP + H+ + beta-D-Glucose 6-phosphate
  ATP + MANNOSE <=> ADP + H+ + D-mannose-6-phosphate
  ATP + alpha-D-Galactose <=> ADP + H+ + D-Galactose 1-phosphate
  ATP + alpha-D-Glucose <=> ADP + H+ + alpha-D-Glucose 6-phosphate
  ATP + beta-D-Fructose <=> ADP + H+ + beta-D-Fructose 6-phosphate
1,4-alpha-glucan phosphorylase (EC 2.4.1.1)
  genes: Sobic.001G083900, Sobic.003G358600
  Phosphate => Glucose-1-phosphate
Phosphoglucomutase (EC 5.4.2.2)
  genes: Sobic.001G116500, Sobic.003G222500
  Glucose-1-phosphate <=> alpha-D-Glucose 6-phosphate
Beta-amylase (EC 3.2.1.2)
  genes: Sobic.001G226600, Sobic.001G293800, Sobic.001G508800, Sobic.002G136200, Sobic.002G329400, Sobic.002G329500, Sobic.002G408400, Sobic.004G027800
  H2O + CPD-13198 <=> Maltose + Amylopectin
  H2O => Maltose
  H2O => alpha-Maltose
  H2O + CPD-13198 <=> Maltose + Branched-Unphos-Amylopectin-Tails
Starch, water dikinase (EC 2.7.9.4)
  genes: Sobic.010G143500
  H2O + ATP + Starch <=> Phosphate + AMP + 6-Phosphogluco-Amylopectins
Phosphoglucan, water dikinase (EC 2.7.9.5)
  genes: Sobic.004G120100
  H2O + ATP + 6-Phosphogluco-Amylopectins <=> Phosphate + AMP + 6-Phosphoglc-3-Phosphoglc-Amylopectins
4-alpha-glucanotransferase (amylomaltase) (EC 2.4.1.25)
  genes: Sobic.002G383700, Sobic.002G407000
  alpha-D-Glucose + Long-linear-glucans <=> 2 Short-glucans
  D-Glucose => Amylotriose
Alpha-amylase (EC 3.2.1.1)
  genes: Sobic.002G190500, Sobic.002G225600, Sobic.002G225650, Sobic.003G276400, Sobic.004G309000, Sobic.004G309200, Sobic.007G156400, Sobic.007G156500
  H2O + Long-linear-glucans <=> Short-glucans
  H2O + Starch <=> Large-branched-glucans
Starch debranching enzyme, pullulanase (EC 3.2.1.142)
  genes: Sobic.006G015800
  H2O + Large-branched-glucans <=> Long-linear-glucans
Alpha-glucosidase (EC 3.2.1.20)
  genes: Sobic.002G117700, Sobic.002G117900
  H2O + alpha-Maltose <=> 2 alpha-D-Glucose
Phosphoglucan phosphatase DSP4/SEX4 (EC 3.1.3.-)
  genes: Sobic.001G538800
  H2O + 6-Phosphogluco-Amylopectins <=> Phosphate + CPD-13198
Starch debranching enzyme, isoamylase (EC 3.2.1.68)
  genes: Sobic.002G233600, Sobic.007G204600
  H2O + Branched-Unphos-Amylopectin-Tails <=> Amylopectin + Linear-Malto-Oligosaccharides

Class: Carbohydrates

MetaCyc pathways covered: starch degradation II